Protein biosynthesis > organelle machinery > mitochondrial ribosome > large ribosomal subunit proteome > component mtRPL33
Daucus carota, MapMan bin assignment (PLAZA 5.0)

Identifier: 17.7.1.1.28
Parent bin: Protein biosynthesis > organelle machinery > mitochondrial ribosome > large ribosomal subunit proteome

Genes assigned to this bin (1):
- DCAR_021248
